Protein homeostasis > ubiquitin-proteasome system > membrane-associated protein degradation > CDC48-NPL4-UFD1 chaperone complex
Brassica rapa, MapMan bin assignment (PLAZA 5.0)

Identifier: 19.2.4.1
Parent bin: Protein homeostasis > ubiquitin-proteasome system > membrane-associated protein degradation
Child terms with annotated genes: Protein homeostasis > ubiquitin-proteasome system > membrane-associated protein degradation > CDC48-NPL4-UFD1 chaperone complex > platform ATPase component CDC48 (9); Protein homeostasis > ubiquitin-proteasome system > membrane-associated protein degradation > CDC48-NPL4-UFD1 chaperone complex > component UFD1 (3); Protein homeostasis > ubiquitin-proteasome system > membrane-associated protein degradation > CDC48-NPL4-UFD1 chaperone complex > component NPL4 (1)

Protein homeostasis > ubiquitin-proteasome system > membrane-associated protein degradation > CDC48-NPL4-UFD1 chaperone complex > platform ATPase component CDC48 (9):
- BraA05t22710Z
- BraA03t09495Z
- BraA03t12415Z
- BraA03t11019Z
- BraA09t40084Z
- BraA07t29832Z
- BraA01t04278Z
- BraA04t17348Z
- BraA03t12753Z

Protein homeostasis > ubiquitin-proteasome system > membrane-associated protein degradation > CDC48-NPL4-UFD1 chaperone complex > component UFD1 (3):
BraA04t17245Z, BraA04t17772Z, BraA09t41225Z

Protein homeostasis > ubiquitin-proteasome system > membrane-associated protein degradation > CDC48-NPL4-UFD1 chaperone complex > component NPL4 (1):
- BraA04t15757Z
